# Carbohydrate metabolism > starch metabolism > degradation > phosphorylation > phosphoglucan, water dikinase (PWD)

Organism: Eragrostis curvula
Source: MapMan bin assignment (PLAZA 5.0)

Genes assigned to this bin (1):
- EJB05_01972

Identifier: 3.2.3.1.2
Parent bin: Carbohydrate metabolism > starch metabolism > degradation > phosphorylation
